Organism: Agromyces mariniharenae. Proteins placed by automatic annotation (unreviewed entries).

Sub-pathway: 5-phospho-alpha-D-ribose 1-diphosphate from D-ribose 5-phosphate (route I)
Step 1 of 1: ribose-phosphate diphosphokinase (EC 2.7.6.1). Genes: prs (FYC51_13460, A0A5S4UXA8)
  D-ribose 5-phosphate + ATP = 5-phospho-alpha-D-ribose 1-diphosphate + AMP + H(+) [RHEA:15609]

Pathway: 5-phospho-alpha-D-ribose 1-diphosphate biosynthesis (metabolic intermediate biosynthesis) in Agromyces mariniharenae.
